Path2Models BMID000000141028: Taurine and hypotaurine metabolism
Organism: Arthroderma benhamiae (strain ATCC MYA-4681 / CBS 112371)
7 reactions and 11 genes.
The model assigns no subsystems; reactions are grouped by the KEGG pathway of their KEGG reaction, so a group may be only a fragment of its pathway. Arrows are two-way because the pipeline did not curate directions.

reaction | equation | compartment | EC | gene rule | PMID
MNXR32818_i: L-glutamate:NAD+ oxidoreductase (deaminating) | H2O + NAD(+) + L-glutamate <=> H(+) + NADH(2-) + NH4(+) + 2-oxoglutarate | intracellular | 1.4.1.2, 1.4.1.3, 1.4.1.4 | ARB_05093 or ARB_02702 or ARB_04215 | -
MNXR621_i: L-Alanine:NAD+ oxidoreductase (deaminating) | H2O + L-alanine zwitterion + NAD(+) <=> H(+) + NADH(2-) + NH4(+) + pyruvate | intracellular | 1.4.1.1 | ARB_02969 or ARB_08028 | -
MNXR1352_i: L-Cysteine:oxygen oxidoreductase | H(+) + 3-sulfino-L-alanine <=> dioxygen + L-cysteine zwitterion | intracellular | 1.13.11.20 | ARB_05630 | -
MNXR3211_i: 3-Sulfo-L-alanine carboxy-lyase (taurine-forming) | H(+) + L-cysteate(1-) <=> CO(2) + taurine | intracellular | 4.1.1.-, 4.1.1.15, 4.1.1.29 | ARB_01496 or ARB_05411 | -
MNXR215_i: 3-Sulfino-L-alanine carboxy-lyase | H(+) + 3-sulfino-L-alanine <=> CO(2) + hypotaurine zwitterion | intracellular | 4.1.1.15, 4.1.1.29 | ARB_01496 or ARB_05411 | -
MNXR59275_i: (5-L-glutamyl)-peptide:taurine 5-glutamyltransferase | taurine + (5-L-Glutamyl)-peptide <=> a peptide + 5-Glutamyl-taurine | intracellular | 2.3.2.2 | ARB_02921 or ARB_07819 | -
MNXR390_i: ATP:acetate phosphotransferase | acetyl phosphate(2-) + ADP <=> acetate + ATP | intracellular | 2.7.2.1, 2.7.2.15 | ARB_05681 | -

Genes: ARB_05093, ARB_02702, ARB_04215, ARB_05630, ARB_01496, ARB_05411, ARB_02921, ARB_07819, ARB_05681, ARB_02969, ARB_08028